Organism: Aquimarina brevivitae. Proteins placed by automatic annotation (unreviewed entries).

Sub-pathway: UDP from UMP (UMPK route)
Step 1 of 1: UMP kinase (EC 2.7.4.22). Genes: pyrH (EV197_0096, A0A4Q7PF08)
  UMP + ATP = UDP + ADP [RHEA:24400]

Sub-pathway: CTP from UDP
Step 2 of 2: CTP synthase (glutamine hydrolyzing) (EC 6.3.4.2). Genes: pyrG (EV197_1591, A0A4Q7PIE3)
  UTP + L-glutamine + ATP + H2O = CTP + L-glutamate + ADP + phosphate + 2 H(+) [RHEA:26426]
  L-glutamine + H2O = L-glutamate + NH4(+) [RHEA:15889]
  UTP + NH4(+) + ATP = CTP + ADP + phosphate + 2 H(+) [RHEA:16597]

Pathway: CTP biosynthesis via de novo pathway (pyrimidine metabolism) in Aquimarina brevivitae.
